Organism: Takifugu flavidus. Proteins placed by automatic annotation (unreviewed entries).

Member: glycogen(starch) synthase (EC 2.4.1.11). Genes: D4764_22G0007180 (A0A5C6NET8), D4764_18G0004750 (A0A5C6NSS7)
  [(1->4)-alpha-D-glucosyl](n) + UDP-alpha-D-glucose = [(1->4)-alpha-D-glucosyl](n+1) + UDP + H(+) [RHEA:18549]
Member: UTP--glucose-1-phosphate uridylyltransferase (EC 2.7.7.9). Genes: D4764_06G0006630 (A0A5C6MVV4), D4764_11G0005240 (A0A5C6PFS6)
  alpha-D-glucose 1-phosphate + UTP + H(+) = UDP-alpha-D-glucose + diphosphate [RHEA:19889]

Pathway: glycogen biosynthesis (glycan biosynthesis) in Takifugu flavidus.
